Organism: Sequoiadendron giganteum
Source: MapMan bin assignment (PLAZA 5.0)

Peptidase (8):
SEGI_04230, SEGI_13690, SEGI_13924, SEGI_18924, SEGI_27991, SEGI_30209, SEGI_32700, SEGI_36312

MapMan bin: Protein homeostasis > proteolysis > metallopeptidase activities > M16 families
Identifier: 19.4.5.4
Parent bin: Protein homeostasis > proteolysis > metallopeptidase activities
Child terms with annotated genes: Protein homeostasis > proteolysis > metallopeptidase activities > M16 families > peptidase (Nardilysin-like) (8)
